L-arginine biosynthesis in Ureibacillus antri

Class: Amino-acid biosynthesis. Proteins placed by automatic annotation (unreviewed entries).

Sub-pathway: N(2)-acetyl-L-ornithine from L-glutamate
Step 1 of 4: amino-acid N-acetyltransferase (EC 2.3.1.1); glutamate N-acetyltransferase (EC 2.3.1.35). Genes: argJ (EK386_02430, A0A432LHR5)
  L-glutamate + acetyl-CoA = N-acetyl-L-glutamate + CoA + H(+) [RHEA:24292]
  N(2)-acetyl-L-ornithine + L-glutamate = N-acetyl-L-glutamate + L-ornithine [RHEA:15349]
Step 2 of 4: acetylglutamate kinase (EC 2.7.2.8). Genes: argB (EK386_02425, A0A432LI62)
  N-acetyl-L-glutamate + ATP = N-acetyl-L-glutamyl 5-phosphate + ADP [RHEA:14629]
Step 3 of 4: N-acetyl-gamma-glutamyl-phosphate reductase (EC 1.2.1.38). Genes: argC (EK386_02435, A0A3S0PS57)
  N-acetyl-L-glutamate 5-semialdehyde + phosphate + NADP(+) = N-acetyl-L-glutamyl 5-phosphate + NADPH + H(+) [RHEA:21588]
Step 4 of 4: acetylornithine transaminase (EC 2.6.1.11). Genes: argD (EK386_02420, A0A432LI81)
  N(2)-acetyl-L-ornithine + 2-oxoglutarate = N-acetyl-L-glutamate 5-semialdehyde + L-glutamate [RHEA:18049]

Sub-pathway: carbamoyl phosphate from bicarbonate
Step 1 of 1: carbamoyl-phosphate synthase (glutamine-hydrolyzing) (EC 6.3.5.5). Genes: carA (EK386_03385, A0A432LFB5)
  hydrogencarbonate + L-glutamine + 2 ATP + H2O = carbamoyl phosphate + L-glutamate + 2 ADP + phosphate + 2 H(+) [RHEA:18633]
  L-glutamine + H2O = L-glutamate + NH4(+) [RHEA:15889]
Step 1 of 1: carbamoyl-phosphate synthase (glutamine-hydrolyzing) (EC 6.3.5.5); carbamoyl-phosphate synthase (ammonia) (EC 6.3.4.16). Genes: carB (EK386_03380, A0A3S0WI53)
  hydrogencarbonate + L-glutamine + 2 ATP + H2O = carbamoyl phosphate + L-glutamate + 2 ADP + phosphate + 2 H(+) [RHEA:18633]
  hydrogencarbonate + NH4(+) + 2 ATP = carbamoyl phosphate + 2 ADP + phosphate + 2 H(+) [RHEA:18029]

Sub-pathway: L-arginine from L-ornithine and carbamoyl phosphate
Step 2 of 3: argininosuccinate synthase (EC 6.3.4.5). Genes: argG (EK386_00085, A0A432LG70)
  L-citrulline + L-aspartate + ATP = 2-(N(omega)-L-arginino)succinate + AMP + diphosphate + H(+) [RHEA:10932]
Step 3 of 3: argininosuccinate lyase (EC 4.3.2.1). Genes: argH (EK386_17860, A0A3S0P3P7), argH (EK386_00080, A0A432LG60)
  2-(N(omega)-L-arginino)succinate = fumarate + L-arginine [RHEA:24020]

Not placed at a step:
Other members. Genes: argR (EK386_00435, A0A3S0RY10)
